Pathway: Pantothenate and CoA biosynthesis - Geobacillus icigianus
KEGG pathway gic00770
Organism: Geobacillus icigianus (Prokaryotes > Bacteria > Bacilli > Geobacillus)
Projected from a reference pathway through KEGG orthologs, so not all of it need apply to this organism.
Only part of this genome's gene assignments is listed here.
Class: Metabolism > Metabolism of cofactors and vitamins

[Reactions]
  Pantetheine 4'-phosphate <=> Dephospho-CoA. ATP + Pantetheine 4'-phosphate <=> Diphosphate + Dephospho-CoA (R03035, EC 2.7.7.3). Catalysed by pantetheine-phosphate adenylyltransferase: coaD (ACPVTF_06240).
  L-Aspartate => beta-Alanine. L-Aspartate <=> beta-Alanine + CO2 (R00489, EC 4.1.1.11). Catalysed by aspartate 1-decarboxylase: panD (ACPVTF_11240).
  (R)-Pantoate + beta-Alanine => Pantothenate. ATP + (R)-Pantoate + beta-Alanine <=> AMP + Diphosphate + Pantothenate (R02473, EC 6.3.2.1). Catalysed by pantoate--beta-alanine ligase: panC (ACPVTF_11245).
  Pyruvate => (S)-2-Acetolactate. (S)-2-Acetolactate + CO2 <=> 2 Pyruvate (R00226, EC 2.2.1.6). Catalysed by acetolactate synthase I/III small subunit: ilvN (ACPVTF_13630).
  (R)-2,3-Dihydroxy-3-methylbutanoate => 3-Methyl-2-oxobutanoic acid. (R)-2,3-Dihydroxy-3-methylbutanoate <=> 3-Methyl-2-oxobutanoic acid + H2O (R04441, EC 4.2.1.9). Catalysed by dihydroxy-acid dehydratase: ilvD (ACPVTF_08385).
